L-histidine degradation into L-glutamate in Sakesphorus luctuosus

Class: Amino-acid degradation. Proteins placed by automatic annotation (unreviewed entries).

Sub-pathway: N-formimidoyl-L-glutamate from L-histidine
Step 3 of 3: imidazolonepropionase (EC 3.5.2.7). Genes: Amdhd1 (SAKLUC_R03740, A0A7K8YLW9)
  4-imidazolone-5-propanoate + H2O = N-formimidoyl-L-glutamate [RHEA:23660]

Not placed at a step:
Other members. Genes: Ftcd (SAKLUC_R12717, A0A7K8Y959)
